One subsystem of EMBL GEMs Dissulfuribacter thermophilus S69, a genome-scale metabolic model of Dissulfuribacter thermophilus S69: 4 reactions and 5 genes.
The model file names no subsystems; reactions are grouped by the subsystem or pathway that their identifiers have in BiGG, VMH, KEGG or MetaCyc, so a group may be only a fragment of its pathway.

1. Malic enzyme (NAD), EC 1.1.1.39
   L-Malate + NAD+ -> CO2 + NADH + Pyruvate  (cytosol)
   Genes: WP_067617819.1

2. Malic enzyme (NADP), EC 1.1.1.40
   L-Malate + NADP+ -> CO2 + NADPH + Pyruvate  (cytosol)
   Genes: WP_067617819.1

3. Inorganic diphosphatase, EC 3.6.1.1
   H2O + Diphosphate -> H+ + 2 Phosphate  (cytosol)
   Genes: WP_067616217.1 or WP_067617075.1 or WP_067620256.1 or WP_067620342.1

4. Inorganic triphosphatase, EC 3.6.1.25
   H2O + Inorganic triphosphate -> H+ + Phosphate + Diphosphate  (cytosol)
   Genes: WP_067616217.1 or WP_067620342.1

Genes: WP_067617819.1, WP_067616217.1, WP_067617075.1, WP_067620256.1, WP_067620342.1

Subsystem: Anaplerotic Reactions